One subsystem of EMBL GEMs Microbacterium azadirachtae ARN176, a genome-scale metabolic model of Microbacterium azadirachtae ARN176: 18 reactions and 14 genes.
The model file names no subsystems; reactions are grouped by the subsystem or pathway that their identifiers have in BiGG, VMH, KEGG or MetaCyc, so a group may be only a fragment of its pathway.

reaction | equation | compartment | EC | gene rule | PMID
3-hydroxyisobutyryl-CoA hydrolase | H2O + (S)-3-Hydroxyisobutyryl-CoA => CoA + H+ + 3-Hydroxy-2-methylpropanoate | cytosol | 3.1.2.4 | - | -
3-hydroxyisobutyrate dehydrogenase | NAD+ + 3-Hydroxy-2-methylpropanoate => H+ + NADH + (S)-Methylmalonate semialdehyde | cytosol | 1.1.1.35 | WP_045270411.1 | -
Acetolactate synthase | H+ + 2 Pyruvate => (S)-2-Acetolactate + CO2 | cytosol | 2.2.1.6 | WP_045273739.1 and WP_045273740.1 | -
Ketol-acid reductoisomerase (2,3-dihydroxy-3-methylbutanoate) | (R)-2,3-Dihydroxy-3-methylbutanoate + NADP+ <=> (S)-2-Acetolactate + H+ + NADPH | cytosol | 1.1.1.86 | WP_045273738.1 | -
Acyl CoA dehydrogenase  isobutyryl CoA | O2 + 2 Isobutyryl-CoA => 2 H2O + 2 2-Methylprop-2-enoyl-CoA | cytosol | 1.3.99.2 | WP_045271917.1 or WP_045272843.1 | -
Dihydroxy-acid dehydratase (2,3-dihydroxy-3-methylbutanoate) | (R)-2,3-Dihydroxy-3-methylbutanoate => 3-Methyl-2-oxobutanoate + H2O | cytosol | 4.2.1.9 | WP_045273666.1 | -
2-isopropylmalate synthase | 3-Methyl-2-oxobutanoate + Acetyl-CoA + H2O => 3-Carboxy-3-hydroxy-4-methylpentanoate + CoA + H+ | cytosol | 2.3.3.13 | WP_045270484.1 or WP_045273533.1 | -
2-isopropylmalate hydratase | 2-Isopropylmaleate + H2O <=> 3-Carboxy-3-hydroxy-4-methylpentanoate | cytosol | 4.2.1.33 | WP_045273275.1 and WP_045273276.1 | -
Valine transaminase | 2-Oxoglutarate + L-Valine <=> 3-Methyl-2-oxobutanoate + L-Glutamate | cytosol | 2.6.1.6 | WP_045273717.1 | -
Isoleucine transaminase | 2-Oxoglutarate + L-Isoleucine <=> (S)-3-Methyl-2-oxopentanoate + L-Glutamate | cytosol | 2.6.1.42 | WP_045273717.1 | -
Leucine transaminase | 2-Oxoglutarate + L-Leucine <=> 4-Methyl-2-oxopentanoate + L-Glutamate | cytosol | 2.6.1.67 | WP_045273717.1 | -
3-isopropylmalate dehydrogenase | 3-Carboxy-2-hydroxy-4-methylpentanoate + NAD+ => 3-Carboxy-4-methyl-2-oxopentanoate + H+ + NADH | cytosol | 1.1.1.85 | WP_045273718.1 | -
2-Oxo-4-methyl-3-carboxypentanoate decarboxylation | 3-Carboxy-4-methyl-2-oxopentanoate + H+ => 4-Methyl-2-oxopentanoate + CO2 | cytosol | 1.1.1.85 | none (spontaneous) | -
3-isopropylmalate dehydratase | 3-Carboxy-2-hydroxy-4-methylpentanoate <=> 2-Isopropylmaleate + H2O | cytosol | 4.2.1.33 | WP_045273275.1 and WP_045273276.1 | -
L-threonine deaminase | L-Threonine => 2-Oxobutanoate + Ammonium | cytosol | 4.3.1.19 | WP_045272180.1 | -
2-aceto-2-hydroxybutanoate synthase | 2-Oxobutanoate + H+ + Pyruvate => (S)-2-Aceto-2-hydroxybutanoate + CO2 | cytosol | 2.2.1.6 | - | -
Ketol-acid reductoisomerase (2-Acetolactate) | (S)-2-Aceto-2-hydroxybutanoate + H+ + NADPH <=> (R)-2,3-Dihydroxy-3-methylpentanoate + NADP+ | cytosol | 1.1.1.86 | WP_045273738.1 | -
Dihydroxy-acid dehydratase (2,3-dihydroxy-3-methylpentanoate) | (R)-2,3-Dihydroxy-3-methylpentanoate => (S)-3-Methyl-2-oxopentanoate + H2O | cytosol | 4.2.1.9 | WP_045273666.1 | -

Genes: WP_045273739.1, WP_045273740.1, WP_045271917.1, WP_045272843.1, WP_045273666.1, WP_045270411.1, WP_045273717.1, WP_045273718.1, WP_045273275.1, WP_045273276.1, WP_045270484.1, WP_045273533.1, WP_045273738.1, WP_045272180.1

Subsystem: Valine, leucine, and isoleucine metabolism